# RNA biosynthesis > DNA-dependent RNA polymerase (Pol) complexes > Pol I-V shared regulatory components > subunit 11

Organism: Arabidopsis thaliana
Source: MapMan bin assignment (PLAZA 5.0)

Genes assigned to this bin (2):
- NRPB11 (DNA-directed RNA polymerase, RBP11-like protein)
- RPC14 (RNApolymerase 14 kDa subunit)

Identifier: 15.1.6.9
Parent bin: RNA biosynthesis > DNA-dependent RNA polymerase (Pol) complexes > Pol I-V shared regulatory components
